UMP biosynthesis via salvage pathway in Desulfosporosinus orientis DSM 765

Class: Pyrimidine metabolism. Proteins placed by automatic annotation (unreviewed entries).

Sub-pathway: UMP from uracil
Step 1 of 1: uracil phosphoribosyltransferase (EC 2.4.2.9). Genes: upp (Desor_5530, G7WHI3)
  UMP + diphosphate = 5-phospho-alpha-D-ribose 1-diphosphate + uracil [RHEA:13017]
